Organism: Garciella nitratireducens DSM 15102. Proteins placed by automatic annotation (unreviewed entries).

Sub-pathway: sirohydrochlorin from precorrin-2
Step 1 of 1: precorrin-2 dehydrogenase (EC 1.3.1.76). Genes: SAMN02745973_00555 (A0A1T4KJ15)
  precorrin-2 + NAD(+) = sirohydrochlorin + NADH + 2 H(+) [RHEA:15613]

Pathway: siroheme biosynthesis (porphyrin-containing compound metabolism) in Garciella nitratireducens DSM 15102.
